Carbohydrate-active enzymes of one genome, by CAZy family (locus or protein name [GenBank protein]).
Glycoside Hydrolases (GH) in 47 proteins; GlycosylTransferases (GT) in 35 proteins; Polysaccharide Lyases (PL) in 7 proteins; Carbohydrate Esterases (CE) in 6 proteins; Auxiliary Activitys (AA) in 2 proteins; Carbohydrate-Binding Modules (CBM) in 12 proteins

GH1
  YPSE1_41150 [BET64656.1]
GH2
  YPSE1_17440 [BET62285.1]
GH3
  YPSE1_05510 [BET61092.1]
  YPSE1_28030 [BET63344.1]
  YPSE1_16500 (NagZ) [BET62191.1]
GH4
  YPSE1_02350 [BET60776.1]
GH5
  YPSE1_07220 [BET61263.1]
GH8
  YPSE1_01320 (BcsZ) [BET60673.1]
GH13
  YPSE1_04430 (TreC) [BET60984.1]
  YPSE1_00460 [BET60587.1]
GH18+CBM12
  YPSE1_06290 [BET61170.1]
GH20
  YPSE1_39250 [BET64466.1]
GH23
  YPSE1_09100 (MltC) [BET61451.1]
  YPSE1_12210 (MltF) [BET61762.1]
  YPSE1_32880 (SltY) [BET63829.1]
  YPSE1_18160 [BET62357.1]
  YPSE1_22860 (fragment) [BET62827.1]
GH23+CBM50+CBM50
  YPSE1_11320 (MltD) [BET61673.1]
GH24
  YPSE1_23370 [BET62878.1]
  YPSE1_27190 [BET63260.1]
  YPSE1_43230 [BET64864.1]
  YPSE1_23820 [BET62923.1]
GH31
  YPSE1_10110 [BET61552.1]
GH36
  YPSE1_25550 [BET63096.1]
GH42
  YPSE1_10070 [BET61548.1]
GH53
  YPSE1_10060 [BET61547.1]
GH73
  YPSE1_24790 (FlgJ) [BET63020.1]
GH77
  YPSE1_01950 (MalQ) [BET60736.1]
GH94
  YPSE1_05440 [BET61085.1]
GH102
  YPSE1_10790 (MltA) [BET61620.1]
GH103
  YPSE1_14210 (MltB) [BET61962.1]
  YPSE1_20960 [BET62637.1]
GH104
  YPSE1_23050 [BET62846.1]
GH105
  YPSE1_10200 [BET61561.1]
GH130
  YPSE1_15940 [BET62135.1]
GH154
  YPSE1_10170 [BET61558.1]
GH186
  YPSE1_16150 [BET62156.1]
GH192
  YPSE1_05420 [BET61083.1]
GHnc
  YPSE1_08440 [BET61385.1]
  YPSE1_07470 [BET61288.1]
  YPSE1_44850 [BET65025.1]
  YPSE1_44080 [BET64949.1]
  YPSE1_16400 (MltG) [BET62181.1]
GT1
  YPSE1_21870 [BET62728.1]
GT2
  YPSE1_02520 [BET60793.1]
  YPSE1_16160 (MdoH) [BET62157.1]
  YPSE1_18330 (ArnC) [BET62374.1]
  YPSE1_22140 (PgaC) [BET62755.1]
  YPSE1_38110 [BET64352.1]
  YPSE1_28790 [BET63420.1]
  YPSE1_21890 [BET62730.1]
GT4
  YPSE1_28780 (fragment) [BET63419.1]
  YPSE1_28750 [BET63416.1]
GT5
  YPSE1_01850 (GlgA) [BET60726.1]
GT9
  YPSE1_02510 [BET60792.1]
  YPSE1_33230 (RfaQ) [BET63864.1]
  YPSE1_38080 (RfaF) [BET64349.1]
  YPSE1_38090 (RfaC) [BET64350.1]
GT19
  YPSE1_11100 (LpxB) [BET61651.1]
GT25
  YPSE1_42330 [BET64774.1]
GT26
  YPSE1_36920 (WecG) [BET64233.1]
GT28
  YPSE1_31960 (MurG) [BET63737.1]
GT30
  YPSE1_38100 (WaaA) [BET64351.1]
GT35
  YPSE1_01940 (MalP) [BET60735.1]
  YPSE1_01860 (GlgP) [BET60727.1]
GT41
  YPSE1_30040 [BET63545.1]
GT51
  YPSE1_02130 (MrcA) [BET60754.1]
  YPSE1_04830 (MtgA) [BET61024.1]
  YPSE1_31470 (MrcB) [BET63688.1]
  YPSE1_27890 (PbpC) [BET63330.1]
GT56
  YPSE1_36940 [BET64235.1]
GT60
  YPSE1_14260 [BET61967.1]
GT83
  YPSE1_18360 (ArnT) [BET62377.1]
GT108
  YPSE1_15950 [BET62136.1]
GT119
  YPSE1_31970 (FtsW) [BET63738.1]
  YPSE1_27620 (MrdB) [BET63303.1]
GT120
  YPSE1_36930 (WzyE) [BET64234.1]
GT121
  YPSE1_33220 [BET63863.1]
PL2
  YPSE1_01350 [BET60676.1]
  YPSE1_18050 [BET62346.1]
PL8
  YPSE1_10310 [BET61572.1]
PL17
  YPSE1_33810 [BET63922.1]
PL22
  YPSE1_17950 (OgL) [BET62336.1]
PL38
  YPSE1_33800 [BET63921.1]
  YPSE1_33750 [BET63916.1]
CE4
  YPSE1_11380 (PuuE) [BET61679.1]
CE4+GH153
  YPSE1_22150 (PgaB) [BET62756.1]
CE8
  YPSE1_33150 [BET63856.1]
CE9
  YPSE1_10220 (Naga_1) [BET61563.1]
  YPSE1_39200 (Naga_2) [BET64461.1]
CE11
  YPSE1_31900 (LpxC) [BET63731.1]
AA10
  YPSE1_29860 [BET63527.1]
AA10+CBM12
  YPSE1_06280 [BET61169.1]
CBM12
  YPSE1_35120 [BET64053.1]
CBM32
  YPSE1_01360 [BET60677.1]
CBM34+GH13
  YPSE1_29620 (MalZ) [BET63503.1]
CBM48+GH13
  YPSE1_01830 (GlgX) [BET60724.1]
  YPSE1_01820 (GlgB) [BET60723.1]
CBM50
  YPSE1_07890 [BET61330.1]
  YPSE1_21140 (MepM) [BET62655.1]
  YPSE1_31100 (NlpD) [BET63651.1]
CBM50+CBM50
  YPSE1_34550 (AmiB) [BET63996.1]

Name of this entry: Yersinia pseudotuberculosis Ypse1.